Pathway: Glutathione metabolism - Nonlabens ponticola
KEGG pathway noj00480
Organism: Nonlabens ponticola (Prokaryotes > Bacteria > Bacteroidota > Nonlabens)
The steps and any description are KEGG's general ones. This genome's genes are matched to them by orthology.
Only part of this genome's gene assignments is listed here.
Class: Metabolism > Metabolism of other amino acids

[Reactions]
- Glutathione => Cys-Gly + L-Glutamate. Glutathione + H2O <=> Cys-Gly + L-Glutamate (R00494, EC 3.4.19.13). Catalysed by gamma-glutamyltranspeptidase / glutathione hydrolase: ggt (EJ995_11910).
- Glutathione + L-Amino acid => (5-L-Glutamyl)-L-amino acid + Cys-Gly. Glutathione + L-Amino acid <=> Cys-Gly + (5-L-Glutamyl)-L-amino acid (R01262, EC 2.3.2.2). Catalysed by gamma-glutamyltranspeptidase / glutathione hydrolase: ggt.
- R-S-Glutathione => R-S-Cysteinylglycine + L-Glutamate. R-S-Glutathione + H2O <=> R-S-Cysteinylglycine + L-Glutamate (R03916, EC 2.3.2.2). Catalysed by gamma-glutamyltranspeptidase / glutathione hydrolase: ggt.
- NADP+ => NADPH. Isocitrate + NADP+ <=> 2-Oxoglutarate + CO2 + NADPH + H+ (R00267, EC 1.1.1.42). Catalysed by isocitrate dehydrogenase: EJ995_11270.
